FMN biosynthesis in Acinetobacter kyonggiensis

Class: Cofactor biosynthesis. Proteins placed by automatic annotation (unreviewed entries).

Sub-pathway: FMN from riboflavin (ATP route)
Step 1 of 1: riboflavin kinase (EC 2.7.1.26); FAD synthase (EC 2.7.7.2). Genes: SAMN05421643_11474 (A0A1H3KWW2)
  riboflavin + ATP = FMN + ADP + H(+) [RHEA:14357]
  FMN + ATP + H(+) = FAD + diphosphate [RHEA:17237]
